# Coenzyme metabolism > chlorophyll metabolism > chlorophyll biosynthesis > Mg-protoporphyrin IX monomethylester cyclase complex

Organism: Oryza brachyantha
Source: MapMan bin assignment (PLAZA 5.0)

Coenzyme metabolism > chlorophyll metabolism > chlorophyll biosynthesis > Mg-protoporphyrin IX monomethylester cyclase complex > catalytic component CRD1 (1):
LOC102712668

Coenzyme metabolism > chlorophyll metabolism > chlorophyll biosynthesis > Mg-protoporphyrin IX monomethylester cyclase complex > scaffolding component LCAA (1):
OB03G25850

Identifier: 7.13.1.3
Parent bin: Coenzyme metabolism > chlorophyll metabolism > chlorophyll biosynthesis
Child terms with annotated genes: Coenzyme metabolism > chlorophyll metabolism > chlorophyll biosynthesis > Mg-protoporphyrin IX monomethylester cyclase complex > catalytic component CRD1 (1); Coenzyme metabolism > chlorophyll metabolism > chlorophyll biosynthesis > Mg-protoporphyrin IX monomethylester cyclase complex > scaffolding component LCAA (1)
